3,4-dihydroxybenzoate biosynthesis in Roseibium aggregatum

Class: Aromatic compound metabolism. Proteins placed by automatic annotation (unreviewed entries).

Sub-pathway: 3,4-dihydroxybenzoate from 3-dehydroquinate
Step 2 of 2: 3-dehydroshikimate dehydratase (EC 4.2.1.118). Genes: hpd_1 (LAL4801_01949, A0A0M6Y3X5)
  3-dehydroshikimate = 3,4-dihydroxybenzoate + H2O [RHEA:24848]
